L-methionine biosynthesis via salvage pathway in Octopus sinensis

Class: Amino-acid biosynthesis. Proteins placed by automatic annotation (unreviewed entries).

Sub-pathway: S-methyl-5-thio-alpha-D-ribose 1-phosphate from S-methyl-5'-thioadenosine (phosphorylase route)
Step 1 of 1: S-methyl-5'-thioadenosine phosphorylase (EC 2.4.2.28). Genes: LOC115215759 (A0A6P7SSI7)
  S-methyl-5'-thioadenosine + phosphate = 5-(methylsulfanyl)-alpha-D-ribose 1-phosphate + adenine [RHEA:11852]

Sub-pathway: L-methionine from S-methyl-5-thio-alpha-D-ribose 1-phosphate
Step 1 of 6: S-methyl-5-thioribose-1-phosphate isomerase (EC 5.3.1.23). Genes: LOC115223703 (A0A6P7TFW9)
  5-(methylsulfanyl)-alpha-D-ribose 1-phosphate = 5-(methylsulfanyl)-D-ribulose 1-phosphate [RHEA:19989]
Step 2 of 6: methylthioribulose 1-phosphate dehydratase (EC 4.2.1.109). Genes: LOC115211606 (A0A6P7SD02)
  5-(methylsulfanyl)-D-ribulose 1-phosphate = 5-methylsulfanyl-2,3-dioxopentyl phosphate + H2O [RHEA:15549]
Step 5 of 6: acireductone dioxygenase (Ni(2+)-requiring) (EC 1.13.11.53); acireductone dioxygenase (Fe(2+)-requiring) (EC 1.13.11.54). Genes: LOC115223255 (A0A6P7TIQ9)
  1,2-dihydroxy-5-(methylsulfanyl)pent-1-en-3-one + O2 = 3-(methylsulfanyl)propanoate + CO + formate + 2 H(+) [RHEA:14161]
  1,2-dihydroxy-5-(methylsulfanyl)pent-1-en-3-one + O2 = 4-methylsulfanyl-2-oxobutanoate + formate + 2 H(+) [RHEA:24504]
Step 5 of 6: acireductone dioxygenase (Fe(2+)-requiring) (EC 1.13.11.54); acireductone dioxygenase (Ni(2+)-requiring) (EC 1.13.11.53). Genes: LOC115223255 (A0A7E6FKU8)
  1,2-dihydroxy-5-(methylsulfanyl)pent-1-en-3-one + O2 = 4-methylsulfanyl-2-oxobutanoate + formate + 2 H(+) [RHEA:24504]
  1,2-dihydroxy-5-(methylsulfanyl)pent-1-en-3-one + O2 = 3-(methylsulfanyl)propanoate + CO + formate + 2 H(+) [RHEA:14161]
